L-threonine biosynthesis in Psychrobacter aquaticus CMS 56

Class: Amino-acid biosynthesis. Proteins placed by automatic annotation (unreviewed entries).

Sub-pathway: L-threonine from L-aspartate
Step 1 of 5: aspartate kinase (EC 2.7.2.4). Genes: M917_2343 (U4T263)
  L-aspartate + ATP = 4-phospho-L-aspartate + ADP [RHEA:23776]
Step 2 of 5: aspartate-semialdehyde dehydrogenase (EC 1.2.1.11). Genes: asd (M917_2414, U4T9C3)
  L-aspartate 4-semialdehyde + phosphate + NADP(+) = 4-phospho-L-aspartate + NADPH + H(+) [RHEA:24284]
Step 3 of 5: homoserine dehydrogenase (EC 1.1.1.3). Genes: M917_1763 (U4T5R3)
  L-homoserine + NAD(+) = L-aspartate 4-semialdehyde + NADH + H(+) [RHEA:15757]
Step 4 of 5: homoserine kinase (EC 2.7.1.39). Genes: thrB (M917_0219, U4T6K4)
  L-homoserine + ATP = O-phospho-L-homoserine + ADP + H(+) [RHEA:13985]
